Gluconeogenesis in Acinetobacter kookii

Class: Carbohydrate biosynthesis. Proteins placed by automatic annotation (unreviewed entries).

Member: phosphoenolpyruvate carboxykinase (GTP) (EC 4.1.1.32). Genes: pckG (SAMN05421732_106119, A0A1G6LFY8)
  oxaloacetate + GTP = phosphoenolpyruvate + GDP + CO2 [RHEA:10388]
Member: pyruvate, water dikinase (EC 2.7.9.2). Genes: SAMN05421732_101201 (A0A1G6GPQ9)
  pyruvate + ATP + H2O = phosphoenolpyruvate + AMP + phosphate + 2 H(+) [RHEA:11364]
Member: glucose-6-phosphate isomerase (EC 5.3.1.9). Genes: pgi (SAMN05421732_10781, A0A1G6LYP6)
  alpha-D-glucose 6-phosphate = beta-D-fructose 6-phosphate [RHEA:11816]
Member: triose-phosphate isomerase (EC 5.3.1.1). Genes: tpiA (SAMN05421732_102233, A0A1G6HWN8)
  D-glyceraldehyde 3-phosphate = dihydroxyacetone phosphate [RHEA:18585]
